A KEGG organism pathway
Organism: Phytohabitans suffuscus (Prokaryotes > Bacteria > Actinomycetota > Phytohabitans)
Genes are placed on KEGG's reference pathway by orthology. The organism may not use every step.

[Reaction sequence 1 (genes listed for only part of it)]
Step 1: Acetyl-CoA <=> Acetoacetyl-CoA. 2 Acetyl-CoA <=> CoA + Acetoacetyl-CoA (R00238, EC 2.3.1.16, 2.3.1.9). Catalysed by acetyl-CoA C-acetyltransferase: Psuf_034250, atoB_1 (Psuf_042650), Psuf_047010, atoB_2 (Psuf_059250), Psuf_001530, Psuf_093900.
Step 2: Acetoacetyl-CoA + Acetyl-CoA => (S)-3-Hydroxy-3-methylglutaryl-CoA. (S)-3-Hydroxy-3-methylglutaryl-CoA + CoA <=> Acetyl-CoA + H2O + Acetoacetyl-CoA (R01978, EC 2.3.3.10). Catalysed by hydroxymethylglutaryl-CoA synthase: Psuf_091260.
Step 3: (S)-3-Hydroxy-3-methylglutaryl-CoA => Acetoacetate + Acetyl-CoA. (S)-3-Hydroxy-3-methylglutaryl-CoA <=> Acetyl-CoA + Acetoacetate (R01360, EC 4.1.3.4). Catalysed by hydroxymethylglutaryl-CoA lyase: Psuf_053670, Psuf_073510.
Step 4: Acetoacetate <=> (R)-3-Hydroxybutanoate. (R)-3-Hydroxybutanoate + NAD+ <=> Acetoacetate + NADH + H+ (R01361, EC 1.1.1.30). Catalysed by 3-hydroxybutyrate dehydrogenase: bdh (Psuf_073780).
Step 5: From the product of step 3: Acetoacetate => Acetone. Reaction R01366. No gene is listed for this step.

[Reaction sequence 2 (genes listed for only part of it)]
Step 1: L-Glutamate => 4-Aminobutanoate. Reaction R00261. No gene is listed for this step.
Step 2: 4-Aminobutanoate <=> Succinate semialdehyde. 4-Aminobutanoate + 2-Oxoglutarate <=> Succinate semialdehyde + L-Glutamate (R01648, EC 2.6.1.19). Catalysed by 4-aminobutyrate aminotransferase: Psuf_006600; 4-aminobutyrate aminotransferase / (S)-3-amino-2-methylpropionate transaminase / 5-aminovalerate transaminase: gabT_2 (Psuf_070910), gabT_3 (Psuf_072130), gabT_1 (Psuf_023690).
Step 3: Succinate semialdehyde => Succinate. Succinate semialdehyde + NAD+ + H2O <=> Succinate + NADH + H+ (R00713, EC 1.2.1.16). Catalysed by succinate-semialdehyde dehydrogenase / glutarate-semialdehyde dehydrogenase: Psuf_046540, Psuf_070920, ssdA (Psuf_071220), gabD (Psuf_086320), Psuf_018430. Alternatively: Succinate semialdehyde + NADP+ + H2O <=> Succinate + NADPH + H+ (R00714, EC 1.2.1.16, 1.2.1.79). Catalysed by succinate-semialdehyde dehydrogenase / glutarate-semialdehyde dehydrogenase: Psuf_046540, Psuf_070920, ssdA, gabD, Psuf_018430.

[Further reactions]
  Acetoacetate => Acetoacetyl-CoA. ATP + Acetoacetate + CoA <=> AMP + Diphosphate + Acetoacetyl-CoA (R01357, EC 6.2.1.16). Catalysed by acetoacetyl-CoA synthetase: Psuf_024140, Psuf_024150.
  Propan-2-ol <=> Acetone. Propan-2-ol + NAD+ <=> Acetone + NADH + H+ (R10703, EC 1.1.1.-). Catalysed by alcohol dehydrogenase: Psuf_091600.
  Succinate <=> Fumarate. Quinone + Succinate <=> Hydroquinone + Fumarate (R02164, EC 1.3.5.1). Catalysed by succinate dehydrogenase flavoprotein subunit: sdhA (Psuf_077250), Psuf_024850; succinate dehydrogenase iron-sulfur subunit: sdhB (Psuf_077240), Psuf_024860; succinate dehydrogenase cytochrome b subunit: sdhC (Psuf_077260).
  Pyruvate => Acetyl-CoA. Acetyl-CoA + Formate <=> CoA + Pyruvate (R00212, EC 2.3.1.54). Catalysed by formate C-acetyltransferase: Psuf_091560.
  Pyruvate => (S)-2-Acetolactate. (S)-2-Acetolactate + CO2 <=> 2 Pyruvate (R00226, EC 2.2.1.6). Catalysed by acetolactate synthase I/II/III large subunit: ilvB_3 (Psuf_047990), ilvB_4 (Psuf_067440), Psuf_076160, Psuf_087760, ilvB_1 (Psuf_003700), Psuf_018590; acetolactate synthase I/III small subunit: ilvH (Psuf_048000).
  Pyruvate => Acetyl-CoA. 2 Reduced ferredoxin + Acetyl-CoA + CO2 + 2 H+ <=> 2 Oxidized ferredoxin + Pyruvate + CoA (R01196, EC 1.2.7.1, 1.2.7.11). Catalysed by pyruvate ferredoxin oxidoreductase alpha subunit: porA (Psuf_068710); pyruvate ferredoxin oxidoreductase beta subunit: Psuf_068700; pyruvate ferredoxin oxidoreductase gamma subunit: Psuf_068720; 2-oxoglutarate/2-oxoacid ferredoxin oxidoreductase subunit alpha: Psuf_027370; 2-oxoglutarate/2-oxoacid ferredoxin oxidoreductase subunit beta: Psuf_027380.
  Butanal => Butanoyl-CoA. Butanal + CoA + NAD+ <=> Butanoyl-CoA + NADH + H+ (R01172, EC 1.2.1.10). Catalysed by acetaldehyde dehydrogenase: mhpF (Psuf_068160), Psuf_010700.
  Crotonoyl-CoA <=> (S)-3-Hydroxybutanoyl-CoA. (S)-3-Hydroxybutanoyl-CoA <=> Crotonoyl-CoA + H2O (R03026, EC 4.2.1.17). Catalysed by enoyl-CoA hydratase: Psuf_047520, Psuf_059350; 3-hydroxyacyl-CoA dehydrogenase / enoyl-CoA hydratase / 3-hydroxybutyryl-CoA epimerase: Psuf_001520.
  (S)-3-Hydroxybutanoyl-CoA <=> Acetoacetyl-CoA. (S)-3-Hydroxybutanoyl-CoA + NAD+ <=> Acetoacetyl-CoA + NADH + H+ (R01975, EC 1.1.1.35). Catalysed by 3-hydroxyacyl-CoA dehydrogenase / enoyl-CoA hydratase / 3-hydroxybutyryl-CoA epimerase: Psuf_001520.
  (S)-3-Hydroxybutanoyl-CoA <=> Acetoacetyl-CoA. (S)-3-Hydroxybutanoyl-CoA + NADP+ <=> Acetoacetyl-CoA + NADPH + H+ (R01976, EC 1.1.1.157). Catalysed by 3-hydroxybutyryl-CoA dehydrogenase: paaH (Psuf_046560), Psuf_000200, Psuf_016520.
  (S)-3-Hydroxybutanoyl-CoA <=> (R)-3-Hydroxybutanoyl-CoA (R03276, EC 5.1.2.3). Catalysed by 3-hydroxyacyl-CoA dehydrogenase / enoyl-CoA hydratase / 3-hydroxybutyryl-CoA epimerase: Psuf_001520.
  (R)-3-Hydroxybutanoyl-CoA <=> Acetoacetyl-CoA. (R)-3-Hydroxybutanoyl-CoA + NADP+ <=> Acetoacetyl-CoA + NADPH + H+ (R01977, EC 1.1.1.36). Catalysed by acetoacetyl-CoA reductase: Psuf_058960, Psuf_059230.
  Crotonoyl-CoA => Butanoyl-CoA. Butanoyl-CoA + NADP+ <=> Crotonoyl-CoA + NADPH + H+ (R09738, EC 1.3.1.86). Catalysed by crotonyl-CoA reductase: qor_4 (Psuf_046990), qor_1 (Psuf_000180), Psuf_016530.
  2-Hydroxyglutarate <=> 2-Hydroxyglutaryl-CoA. Acetyl-CoA + 2-Hydroxyglutarate <=> Acetate + 2-Hydroxyglutaryl-CoA (R04000, EC 2.8.3.12). Catalysed by glutaconate CoA-transferase, subunit A: gctA (Psuf_049730), Psuf_083230; glutaconate CoA-transferase, subunit B: gctB (Psuf_049720), Psuf_083170, Psuf_083180.
  Glutaconyl-1-CoA => Crotonoyl-CoA. Glutaconyl-1-CoA <=> Crotonoyl-CoA + CO2 (R03028, EC 1.3.8.6, 7.2.4.5). Catalysed by glutaconyl-CoA/methylmalonyl-CoA decarboxylase subunit gamma: Psuf_090450.

The pathway described above: Butanoate metabolism - Phytohabitans suffuscus
KEGG pathway psuu00650
Class: Metabolism > Carbohydrate metabolism
